# Pyruvate metabolism - Marinomonas arctica
KEGG pathway mard00620
Organism: Marinomonas arctica (Prokaryotes > Bacteria > other Gammaproteobacteria > Marinomonas)
Derived from the reference map by orthology, which does not show that the pathway is active here.
Class: Metabolism > Carbohydrate metabolism

## Pyruvate oxidation, pyruvate => acetyl-CoA (module M00307, complete in this genome)
(1) Pyruvate + Thiamin diphosphate => 2-(alpha-Hydroxyethyl)thiamine diphosphate. Pyruvate + Thiamin diphosphate <=> 2-(alpha-Hydroxyethyl)thiamine diphosphate + CO2 (R00014, EC 1.2.4.1). Catalysed by pyruvate dehydrogenase E1 component: aceE (IBG28_09210).
(2) 2-(alpha-Hydroxyethyl)thiamine diphosphate + Enzyme N6-(lipoyl)lysine <=> [Dihydrolipoyllysine-residue acetyltransferase] S-acetyldihydrolipoyllysine + Thiamin diphosphate (R03270, EC 1.2.4.1). Catalysed by pyruvate dehydrogenase E1 component: aceE.
(3) [Dihydrolipoyllysine-residue acetyltransferase] S-acetyldihydrolipoyllysine <=> Acetyl-CoA + Enzyme N6-(dihydrolipoyl)lysine. Acetyl-CoA + Enzyme N6-(dihydrolipoyl)lysine <=> CoA + [Dihydrolipoyllysine-residue acetyltransferase] S-acetyldihydrolipoyllysine (R02569, EC 2.3.1.12). Catalysed by pyruvate dehydrogenase E2 component (dihydrolipoyllysine-residue acetyltransferase): aceF (IBG28_09215).
* Alternative to steps 1-3: Pyruvate => Acetyl-CoA. Pyruvate + CoA + NAD+ <=> Acetyl-CoA + CO2 + NADH + H+ (R00209, EC 1.2.1.104). Catalysed by pyruvate dehydrogenase E1 component: aceE; dihydrolipoyl dehydrogenase: lpdA (IBG28_00290), lpdA (IBG28_07865); pyruvate dehydrogenase E2 component (dihydrolipoyllysine-residue acetyltransferase): aceF.
(4) Enzyme N6-(dihydrolipoyl)lysine <=> Enzyme N6-(lipoyl)lysine. Enzyme N6-(dihydrolipoyl)lysine + NAD+ <=> Enzyme N6-(lipoyl)lysine + NADH + H+ (R07618, EC 1.8.1.4). Catalysed by dihydrolipoyl dehydrogenase: lpdA.

## Phosphate acetyltransferase-acetate kinase pathway, acetyl-CoA => acetate (module M00579, complete in this genome)
(1) Acetyl-CoA <=> Acetyl phosphate. Acetyl-CoA + Orthophosphate <=> CoA + Acetyl phosphate (R00230, EC 2.3.1.8). Catalysed by phosphate acetyltransferase: pta (IBG28_09195).
(2) Acetyl phosphate <=> Acetate. ATP + Acetate <=> ADP + Acetyl phosphate (R00315, EC 2.7.2.1). Catalysed by acetate kinase: IBG28_09200.

## C4-dicarboxylic acid cycle, NADP - malic enzyme type (module M00172, partly present)
(1) Phosphoenolpyruvate => Oxaloacetate. Orthophosphate + Oxaloacetate <=> H2O + Phosphoenolpyruvate + CO2 (R00345, EC 4.1.1.31). Catalysed by phosphoenolpyruvate carboxylase: ppc (IBG28_05075).
(2) Oxaloacetate <=> (S)-Malate. Reaction R00343. No gene is listed for this step.
(3) (S)-Malate <=> Pyruvate + CO2. (S)-Malate + NADP+ <=> Pyruvate + CO2 + NADPH + H+ (R00216, EC 1.1.1.40). Catalysed by malate dehydrogenase (oxaloacetate-decarboxylating)(NADP+): IBG28_19465.
(4) Pyruvate <=> Phosphoenolpyruvate. Reaction R00206. No gene is listed for this step.

## Further reactions
* Pyruvate <=> Phosphoenolpyruvate. ATP + Pyruvate + H2O <=> AMP + Phosphoenolpyruvate + Orthophosphate (R00199, EC 2.7.9.2). Catalysed by pyruvate, water dikinase: ppsA (IBG28_05820).
* Phosphoenolpyruvate => Pyruvate. ATP + Pyruvate <=> ADP + Phosphoenolpyruvate (R00200, EC 2.7.1.40). Catalysed by pyruvate kinase: pyk (IBG28_04195).
* Acetate <=> Acetyl adenylate. ATP + Acetate <=> Diphosphate + Acetyl adenylate (R00316, EC 6.2.1.1). Catalysed by acetyl-CoA synthetase: acs (IBG28_06950).
* Acetyl adenylate <=> Acetyl-CoA. Acetyl adenylate + CoA <=> AMP + Acetyl-CoA (R00236, EC 6.2.1.1). Catalysed by acetyl-CoA synthetase: acs.
* Acetyl-CoA => Acetoacetyl-CoA. 2 Acetyl-CoA <=> CoA + Acetoacetyl-CoA (R00238, EC 2.3.1.9). Catalysed by acetyl-CoA C-acetyltransferase: IBG28_06790.
* Acetyl-CoA => (S)-Malate. (S)-Malate + CoA <=> Acetyl-CoA + H2O + Glyoxylate (R00472, EC 2.3.3.9). Catalysed by malate synthase: IBG28_04705.
* Pyruvate => Oxaloacetate. ATP + Pyruvate + HCO3- <=> ADP + Orthophosphate + Oxaloacetate (R00344, EC 6.4.1.1). Catalysed by pyruvate carboxylase subunit A: IBG28_02980; pyruvate carboxylase subunit B: oadA (IBG28_02985).
* Oxaloacetate => Pyruvate. Oxaloacetate <=> Pyruvate + CO2 (R00217, EC 4.1.1.112). Catalysed by oxaloacetate decarboxylase: IBG28_07245.
* Acetyl-CoA => Malonyl-CoA. ATP + Acetyl-CoA + HCO3- <=> ADP + Orthophosphate + Malonyl-CoA (R00742, EC 6.4.1.2). Catalysed by acetyl-CoA carboxylase, biotin carboxylase subunit: accC (IBG28_07070); acetyl-CoA carboxylase carboxyl transferase subunit alpha: accA (IBG28_05245); acetyl-CoA carboxylase carboxyl transferase subunit beta: IBG28_09545; acetyl-CoA carboxylase biotin carboxyl carrier protein: IBG28_07075.
* Acetyl-CoA <=> Acetate. Acetyl-CoA + Propanoate <=> Acetate + Propanoyl-CoA (R00928, EC 2.8.3.1). Catalysed by propionate CoA-transferase: IBG28_06865.
* Acetyl-CoA => alpha-Isopropylmalate. alpha-Isopropylmalate + CoA <=> Acetyl-CoA + 3-Methyl-2-oxobutanoic acid + H2O (R01213, EC 2.3.3.13). Catalysed by 2-isopropylmalate synthase: leuA (IBG28_09455).
* Pyruvate <=> (R)-Lactate. (R)-Lactate + Quinone <=> Pyruvate + Hydroquinone (R11591, EC 1.1.5.12). Catalysed by D-lactate dehydrogenase (quinone): dld (IBG28_08080).
* (R)-Lactate => Pyruvate. (R)-Lactate + Acceptor <=> Pyruvate + Reduced acceptor (R00297, EC 1.1.99.6). Catalysed by D-lactate dehydrogenase: IBG28_00360.
* (R)-Lactate <=> Pyruvate. (R)-Lactate + NAD+ <=> Pyruvate + NADH + H+ (R00704, EC 1.1.1.28). Catalysed by D-lactate dehydrogenase (quinone): dld; D-lactate dehydrogenase: IBG28_06840.
* Oxaloacetate <=> Phosphoenolpyruvate. ATP + Oxaloacetate <=> ADP + Phosphoenolpyruvate + CO2 (R00341, EC 4.1.1.49). Catalysed by phosphoenolpyruvate carboxykinase (ATP): IBG28_15310.
* Phosphoenolpyruvate => Pyruvate. Nucleoside triphosphate + Pyruvate <=> NDP + Phosphoenolpyruvate (R02320, EC 2.7.1.40). Catalysed by pyruvate kinase: pyk.
* Oxaloacetate => Pyruvate. Oxaloacetate + 2 Sodium cation <=> Pyruvate + CO2 + 2 Sodium cation (R12212, EC 7.2.4.2). Catalysed by oxaloacetate decarboxylase (Na+ extruding) subunit alpha: oadA (IBG28_17150); oxaloacetate decarboxylase (Na+ extruding) subunit gamma: IBG28_17155; carboxybiotin decarboxylase: IBG28_17145.
* (S)-Malate <=> Fumarate. (S)-Malate <=> Fumarate + H2O (R01082, EC 4.2.1.2). Catalysed by fumarate hydratase, class I: IBG28_09080; fumarate hydratase, class II: IBG28_04045.
* (S)-Malate <=> Oxaloacetate. (S)-Malate + FAD <=> Oxaloacetate + FADH2 (R01257, EC 1.1.5.4). Catalysed by malate dehydrogenase (quinone): mqo (IBG28_18005).
* (S)-Lactate => Pyruvate. (S)-Lactate + 2 Ferricytochrome c <=> Pyruvate + 2 Ferrocytochrome c + 2 H+ (R00196, EC 1.1.2.3). Catalysed by L-lactate dehydrogenase (cytochrome): IBG28_03915.
* Ethanol <=> Acetaldehyde. Ethanol + NADP+ <=> Acetaldehyde + NADPH + H+ (R00746, EC 1.1.1.2). Catalysed by alcohol dehydrogenase (NADP+): IBG28_20970.
* Acetaldehyde <=> Acetate. Acetaldehyde + NADP+ + H2O <=> Acetate + NADPH + H+ (R00711, EC 1.2.1.-). Catalysed by aldehyde dehydrogenase: IBG28_14390.
* Ethanol <=> Acetaldehyde. Ethanol + NAD+ <=> Acetaldehyde + NADH + H+ (R00754, EC 1.1.1.1). Catalysed by alcohol dehydrogenase: IBG28_01075; S-(hydroxymethyl)glutathione dehydrogenase / alcohol dehydrogenase: IBG28_04075; alcohol dehydrogenase: yiaY (IBG28_14645).
* (R)-S-Lactoylglutathione => (R)-Lactate. (R)-S-Lactoylglutathione + H2O <=> Glutathione + (R)-Lactate (R01736, EC 3.1.2.6). Catalysed by hydroxyacylglutathione hydrolase: gloB (IBG28_13075).
* (R)-Lactaldehyde <=> Methylglyoxal. (R)-Lactaldehyde + NAD+ <=> Methylglyoxal + NADH + H+ (R02527, EC 1.1.1.79). Catalysed by glyoxylate/hydroxypyruvate reductase: IBG28_14455.
* (R)-S-Lactoylglutathione <=> Methylglyoxal. (R)-S-Lactoylglutathione <=> Glutathione + Methylglyoxal (R02530, EC 4.4.1.5). Catalysed by lactoylglutathione lyase: IBG28_11550.

## Other genes on the map
* IBG28_03945: D-glycerate dehydrogenase [K00090; EC 1.1.1.79, 1.1.1.81, 1.1.1.215]

## Compounds on the reference map, across all species
Pyruvate; Acetyl-CoA; Acetate; Oxaloacetate; Succinate; Formate; Thiamin diphosphate; Phosphoenolpyruvate; Malonyl-CoA; Acetaldehyde; Fumarate; (S)-Malate; (S)-Lactate; Acetyl phosphate; (R)-Lactate; Acetoacetyl-CoA; (S)-Lactaldehyde; Ethanol; Methylglyoxal; (R)-Lactaldehyde; (R)-2-Hydroxybutane-1,2,4-tricarboxylate; (R)-2-Ethylmalate; alpha-Isopropylmalate; Acetylenedicarboxylate; (R)-S-Lactoylglutathione; 2-Hydroxyethylenedicarboxylate; 2-(alpha-Hydroxyethyl)thiamine diphosphate; Acetyl adenylate; 2-Propylmalate; Enzyme N6-(lipoyl)lysine; Enzyme N6-(dihydrolipoyl)lysine; [Dihydrolipoyllysine-residue acetyltransferase] S-acetyldihydrolipoyllysine

## Modules complete in this genome
* Phosphate acetyltransferase-acetate kinase pathway, acetyl-CoA => acetate (M00579)
* Pyruvate oxidation, pyruvate => acetyl-CoA (M00307)

## Related pathways
* Glycolysis / Gluconeogenesis; Citrate cycle (TCA cycle); Fatty acid biosynthesis; Alanine, aspartate and glutamate metabolism; Glycine, serine and threonine metabolism; Valine, leucine and isoleucine biosynthesis; Lysine biosynthesis; Glyoxylate and dicarboxylate metabolism; Propanoate metabolism; Butanoate metabolism; Nicotinate and nicotinamide metabolism
